A KEGG organism pathway
Organism: Cytobacillus dafuensis (Prokaryotes > Bacteria > Bacilli > Cytobacillus)
Derived from the reference map by orthology, which does not show that the pathway is active here.
Only part of this genome's gene assignments is listed here.

[Reaction sequence 1 (genes listed for only part of it)]
1. D-Fructose 6-phosphate + D-Glyceraldehyde 3-phosphate <=> D-Erythrose 4-phosphate + D-Xylulose 5-phosphate (R01067, EC 2.2.1.1). Catalysed by transketolase: tkt (FSZ17_10425).
2. D-Erythrose 4-phosphate + D-Fructose 6-phosphate <=> Sedoheptulose 7-phosphate + D-Glyceraldehyde 3-phosphate. Sedoheptulose 7-phosphate + D-Glyceraldehyde 3-phosphate <=> D-Erythrose 4-phosphate + D-Fructose 6-phosphate (R08575, EC 2.2.1.2). Catalysed by transaldolase: fsa (FSZ17_22090).
3. Sedoheptulose 7-phosphate + D-Glyceraldehyde 3-phosphate <=> D-Ribose 5-phosphate + D-Xylulose 5-phosphate (R01641, EC 2.2.1.1). Catalysed by transketolase: tkt.
4. D-Xylulose 5-phosphate <=> D-Ribulose 5-phosphate. Reaction R01529.
5. D-Ribulose 5-phosphate <=> D-Ribose 5-phosphate. D-Ribose 5-phosphate <=> D-Ribulose 5-phosphate (R01056, EC 5.3.1.6). Catalysed by ribose 5-phosphate isomerase B: rpiB (FSZ17_22000).

[Reaction sequence 2 (genes listed for only part of it)]
1. beta-D-Glucose 6-phosphate => D-Glucono-1,5-lactone 6-phosphate. Reaction R02736 or R10907.
2. D-Glucono-1,5-lactone 6-phosphate => 6-Phospho-D-gluconate. Reaction R02035.
3. 6-Phospho-D-gluconate => D-Ribulose 5-phosphate. 6-Phospho-D-gluconate + NADP+ <=> D-Ribulose 5-phosphate + CO2 + NADPH + H+ (R01528, EC 1.1.1.44). Catalysed by 6-phosphogluconate dehydrogenase: gndA (FSZ17_15530). Alternatively: 6-Phospho-D-gluconate + NAD+ <=> D-Ribulose 5-phosphate + CO2 + NADH + H+ (R10221, EC 1.1.1.343). Catalysed by 6-phosphogluconate dehydrogenase: gndA.
4. D-Ribulose 5-phosphate <=> D-Xylulose 5-phosphate. Reaction R01529.
5. From the product of step 3: D-Ribulose 5-phosphate <=> D-Ribose 5-phosphate. Reaction R01056 (rpiB), as in step 5 of reaction sequence 1.
6. D-Ribose 5-phosphate + D-Xylulose 5-phosphate <=> Sedoheptulose 7-phosphate + D-Glyceraldehyde 3-phosphate. Reaction R01641 (tkt), as in step 3 of reaction sequence 1.
7. Sedoheptulose 7-phosphate + D-Glyceraldehyde 3-phosphate <=> D-Erythrose 4-phosphate + D-Fructose 6-phosphate. Reaction R08575 (fsa), as in step 2 of reaction sequence 1.
8. D-Erythrose 4-phosphate + D-Xylulose 5-phosphate <=> D-Fructose 6-phosphate + D-Glyceraldehyde 3-phosphate. Reaction R01067 (tkt), as in step 1 of reaction sequence 1.
9. D-Fructose 6-phosphate <=> alpha-D-Glucose 6-phosphate. Reaction R13199.
10. alpha-D-Glucose 6-phosphate <=> beta-D-Glucose 6-phosphate. Reaction R02739.

[Further reactions]
* D-Fructose 6-phosphate => D-Fructose 1,6-bisphosphate. ATP + D-Fructose 6-phosphate <=> ADP + D-Fructose 1,6-bisphosphate (R00756, EC 2.7.1.11). Catalysed by 6-phosphofructokinase 1: pfkA (FSZ17_17465).
* D-Fructose 1,6-bisphosphate => D-Fructose 6-phosphate. D-Fructose 1,6-bisphosphate + H2O <=> D-Fructose 6-phosphate + Orthophosphate (R00762, EC 3.1.3.11). Catalysed by fructose-1,6-bisphosphatase II: glpX (FSZ17_22080).
* D-Gluconic acid => 2-Keto-D-gluconic acid. D-Gluconic acid + FAD <=> 2-Keto-D-gluconic acid + FADH2 (R01741, EC 1.1.99.3). Catalysed by gluconate 2-dehydrogenase alpha chain: FSZ17_00895, FSZ17_04835.
* alpha-D-Ribose 1-phosphate <=> D-Ribose 5-phosphate (R01057, EC 5.4.2.7). Catalysed by phosphopentomutase: deoB (FSZ17_15325).
* 2-Deoxy-D-ribose 1-phosphate <=> 2-Deoxy-D-ribose 5-phosphate (R02749, EC 5.4.2.7). Catalysed by phosphopentomutase: deoB.
* 2-Deoxy-D-ribose 5-phosphate <=> D-Glyceraldehyde 3-phosphate. 2-Deoxy-D-ribose 5-phosphate <=> D-Glyceraldehyde 3-phosphate + Acetaldehyde (R01066, EC 4.1.2.4). Catalysed by deoxyribose-phosphate aldolase: deoC (FSZ17_16330).

The pathway described above: Pentose phosphate pathway - Cytobacillus dafuensis
KEGG pathway bda00030
Class: Metabolism > Carbohydrate metabolism

[Modules complete in this genome]
* Pentose phosphate pathway, non-oxidative phase, fructose-6P => ribose-5P (M00007)
